Phosphatidylglycerol biosynthesis in Clostridium drakei

Class: Phospholipid metabolism. Proteins placed by automatic annotation (unreviewed entries).

Sub-pathway: phosphatidylglycerol from CDP-diacylglycerol
Step 1 of 2: CDP-diacylglycerol--glycerol-3-phosphate 1-phosphatidyltransferase (EC 2.7.8.5). Genes: B9W14_05720 (A0A2U8DNJ3)
  a CDP-1,2-diacyl-sn-glycerol + sn-glycerol 3-phosphate = a 1,2-diacyl-sn-glycero-3-phospho-(1'-sn-glycero-3'-phosphate) + CMP + H(+) [RHEA:12593]
